# Polysaccharide Lyase family PL8_4

CAZy family.
Mechanism: b-elimination
3D Structure Status: ( α / α ) 6 toroid + anti-parallel β-sheet

Activities (name, then the residues and bonds around the reacting bond, then the reactant):
EC 4.2.2.3: endo-b-D-mannuronate-alginate lyase bDManpA 1,4 bDManpA 1,4 bDManpA 1,4 bDManpA
EC 4.2.2.-: exo-b-1,4-glucuronan lyase [bDGlcpA 1,4 bDGlcpA 1,4 bDGlcpA
Characterized enzymes:
mannuronic acid specific lyase (PsMan8A) (Man8A), EC 4.2.2.3 - Paradendryphiella salina; GenBank VYG66350.1; UniProt A0A5Q5AD67; PDB 7R2X
exo-β-1,4-glucuronan lyase (TpPL8A; A9Z42_0065330), EC 4.2.2.- - Trichoderma parareesei; GenBank OTA05836.1; UniProt A0A2H2ZV03